Organism: Fragaria vesca
Source: MapMan bin assignment (PLAZA 5.0)

Genes assigned to this bin (1):
- FvH4_3g04930

MapMan bin: Lipid metabolism > sphingolipid biosynthesis > delta-4 sphingolipid desaturase (DSD)
Identifier: 5.4.5
Parent bin: Lipid metabolism > sphingolipid biosynthesis
